Peptidyl-diphthamide biosynthesis in Metarhizium anisopliae BRIP 53293

Class: Protein modification. Proteins placed by automatic annotation (unreviewed entries).

Member: 2-(3-amino-3-carboxypropyl)histidine synthase (EC 2.5.1.108). Genes: H634G_02843 (A0A0D9P624)
  L-histidyl-[translation elongation factor 2] + S-adenosyl-L-methionine = 2-[(3S)-amino-3-carboxypropyl]-L-histidyl-[translation elongation factor 2] + S-methyl-5'-thioadenosine + H(+) [RHEA:36783]
Member: diphthine methyl ester synthase (EC 2.1.1.314). Genes: H634G_04384 (A0A0D9P5Q7)
  2-[(3S)-amino-3-carboxypropyl]-L-histidyl-[translation elongation factor 2] + 4 S-adenosyl-L-methionine = diphthine methyl ester-[translation elongation factor 2] + 4 S-adenosyl-L-homocysteine + 3 H(+) [RHEA:42652]
Member. Genes: H634G_02453 (A0A0D9P7S0)
  2 [3Fe-4S](0)-[protein] + 2 Fe(2+)-[Dph3] + NADH = 2 [4Fe-4S](1+)-[protein] + 2 [Dph3] + NAD(+) + H(+) [RHEA:71239]
  [3Fe-4S](1+)-[protein] + Fe(2+)-[Dph3] = [3Fe-4S](0)-[protein] + Fe(3+)-[Dph3] [RHEA:71235]
Other members. Genes: H634G_06549 (A0A0D9NWY9), H634G_01074 (A0A0D9PA10)
